Tricarboxylic acid cycle in Bacteroides caccae CL03T12C61

Class: Carbohydrate metabolism. Proteins placed by automatic annotation (unreviewed entries).

Sub-pathway: isocitrate from oxaloacetate
Step 1 of 2: citrate synthase (unknown stereospecificity) (EC 2.3.3.16); citrate (Si)-synthase (EC 2.3.3.1). Genes: HMPREF1061_04188 (I8UU52)
  oxaloacetate + acetyl-CoA + H2O = citrate + CoA + H(+) [RHEA:16845]
Step 2 of 2: aconitate hydratase (EC 4.2.1.3). Genes: HMPREF1061_04186 (I8UQN2)
  citrate = D-threo-isocitrate [RHEA:10336]

Sub-pathway: succinate from succinyl-CoA (ligase route)
Step 1 of 1: succinate--CoA ligase (ADP-forming) (EC 6.2.1.5); succinate--CoA ligase (GDP-forming) (EC 6.2.1.4). Genes: sucD (HMPREF1061_01901, I8V6S9), sucC (HMPREF1061_01902, I9PZE3)
  succinate + ATP + CoA = succinyl-CoA + ADP + phosphate [RHEA:17661]
  GTP + succinate + CoA = succinyl-CoA + GDP + phosphate [RHEA:22120]
